MapMan bin: Photosynthesis > photophosphorylation > photosystem I > assembly and maintenance > YCF4 protein
Species: Galdieria sulphuraria
Database: MapMan bin assignment (Mercator4 X4, Ensembl Plants 39)
Identifier: 1.1.4.3.5
Parent bin: Photosynthesis > photophosphorylation > photosystem I > assembly and maintenance

Genes assigned to this bin (1):
- Gasu_40680
